# Lysine degradation - Gleimia hominis
KEGG pathway ghm00310
Organism: Gleimia hominis (Prokaryotes > Bacteria > Actinomycetota > Gleimia)
Derived from the reference map by orthology, which does not show that the pathway is active here.
Class: Metabolism > Amino acid metabolism

[Reactions]
  5-Oxopentanoate <=> Glutarate. 5-Oxopentanoate + NAD+ + H2O <=> Glutarate + NADH + H+ (R02401, EC 1.2.1.20). Catalysed by succinate-semialdehyde dehydrogenase / glutarate-semialdehyde dehydrogenase: CJ187_005870, CJ187_007175.
  Enzyme N6-(dihydrolipoyl)lysine => Enzyme N6-(lipoyl)lysine. Enzyme N6-(dihydrolipoyl)lysine + NAD+ <=> Enzyme N6-(lipoyl)lysine + NADH + H+ (R07618, EC 1.8.1.4). Catalysed by dihydrolipoyl dehydrogenase: lpdA (CJ187_002695).
